Path2Models BMID000000141975: Ether lipid metabolism
Organism: Pseudogulbenkiania sp. (strain NH8B)
4 reactions and 1 gene.
The model assigns no subsystems; reactions are grouped by the KEGG pathway of their KEGG reaction, so a group may be only a fragment of its pathway. Arrows are two-way because the pipeline did not curate directions.

- 1-alkyl-sn-glycero-3-phosphocholine + fatty acid anion <-> 2-acyl-1-alkyl-sn-glycero-3-phosphocholine + H2O in the intracellular. Plasmanylcholine 2-acylhydrolase (EC 3.1.1.4), encoded by NH8B_0720. KEGG R07387.
- 1-alkyl-sn-glycero-3-phosphocholine + acyl-CoA <-> CoA + 2-acyl-1-alkyl-sn-glycero-3-phosphocholine in the intracellular. Acyl-CoA:1-alkyl-sn-glycero-3-phosphocholine O-acyltransferase (EC 2.3.1.23, 2.3.1.63), encoded by NH8B_0720. KEGG R03438.
- 1-(alk-1-enyl)-sn-glycero-3-phosphoethanolamine + fatty acid anion <-> 1-(alk-1-enyl)-2-acyl-sn-glycero-3-phosphoethanolamine + H2O in the intracellular. Plasmenylethanolamine 2-acylhydrolase (EC 3.1.1.4), encoded by NH8B_0720. KEGG R07379.
- CoA + 1-(alk-1-enyl)-2-acyl-sn-glycero-3-phosphoethanolamine <-> acyl-CoA + 1-(alk-1-enyl)-sn-glycero-3-phosphoethanolamine in the intracellular. Acyl-CoA:1-alkenylglycerophosphoethanolamine O-acyltransferase (EC 2.3.1.121), encoded by NH8B_0720. KEGG R04413.